MapMan bin: Multi-process regulation > calcium-dependent signalling > CBL-CIPK calcium sensor and kinase complex > CBL-dependent protein kinase (CIPK)
Species: Manihot esculenta
Database: MapMan bin assignment (MapMan store resource 540)
Identifier: 27.8.6.2
Parent bin: Multi-process regulation > calcium-dependent signalling > CBL-CIPK calcium sensor and kinase complex

Genes assigned to this bin (28):
LOC110605105 LOC110603797 LOC110616880 LOC110620906 LOC110609578 LOC110610940 LOC110599829 LOC110603819 manes.15g124600 LOC110619255 LOC110621879 LOC110601009 LOC110620905 LOC110627167 LOC110617425 LOC110605142 LOC110610282 manes.s053500 LOC110605141 LOC110625181 LOC110614127 LOC110610543 LOC110622507 LOC110617298 LOC110626298
LOC110615269 LOC110606593 LOC110606416
